One subsystem of 2725477.13 (emmamglass/ProbioticsAndWomensHealth), a genome-scale metabolic model of Pseudomonas tohonis: 13 reactions and 6 genes.
The model file names no subsystems; reactions are grouped by the subsystem or pathway that their identifiers have in BiGG, VMH, KEGG or MetaCyc, so a group may be only a fragment of its pathway.
The model names genes by KEGG entries, such as vir:X953_15095. These are probably homologs, not this organism's own genes.

1. Estrone 3-sulfate sulfohydrolase, EC 3.1.6.1, 3.1.6.2
   Estrone 3-sulfate + H2O -> Estrone + Sulfate + H+  (cytosol)
   Genes: vir:X953_15095 or sus:Acid_7475 or hrr:HZS55_14625

2. Cortol:NAD+ oxidoreductase, EC 1.1.1.53
   Cortol + NAD <-> Urocortisol + NADH + H+  (cytosol)
   Genes: gln:F1C58_11465 or auh:AWM75_00685

3. Cortolone:NAD+ oxidoreductase, EC 1.1.1.53
   Cortolone + NAD <-> Urocortisone + NADH + H+  (cytosol)
   Genes: gln:F1C58_11465 or auh:AWM75_00685

4. 3Alpha,20Alpha,21-Trihydroxy-5Beta-Pregnane-11-One:Nad+ Oxidoreductase, EC 1.1.1.53
   3alpha,20alpha,21-Trihydroxy-5beta-pregnane-11-one + NAD <-> 5beta-Pregnane-3alpha,21-diol-11,20-dione + NADH + H+  (cytosol)
   Genes: gln:F1C58_11465 or auh:AWM75_00685

5. Pregnanediol:NAD+ oxidoreductase, EC 1.1.1.53
   Diol + NAD <-> 3alpha-Hydroxy-5beta-pregnane-20-one + NADH + H+  (cytosol)
   Genes: gln:F1C58_11465 or auh:AWM75_00685

6. 11-Deoxycortisol delta5-delat4-isomerase, EC 1.1.1.145, 5.3.3.1
   Cortodoxone + NADH + H+ <-> 17alpha,21-Dihydroxypregnenolone + NAD  (cytosol)
   Genes: hyn:F9K07_07025

7. 3Beta-Hydroxyandrost-5-En-17-One:Nad+ 3-Oxidoreductase/Delta5-Delta-4 Isomerase, EC 1.1.1.145, 5.3.3.1
   DHA + NAD <-> Androstenedione + NADH + H+  (cytosol)
   Genes: hyn:F9K07_07025

8. Testosterone delta5-delat4-isomerase, EC 1.1.1.145, 5.3.3.1
   Testosterone + NADH + H+ <-> Androstenediol + NAD  (cytosol)
   Genes: hyn:F9K07_07025

9. 16alpha-Hydroxyandrost-4-ene-3,17-dione delta5-delat4-isomerase, EC 1.1.1.145, 5.3.3.1
   4-Androsten-16alpha-ol-3,17-dione + NADH + H+ <-> 16alpha-Hydroxydehydroepiandrosterone + NAD  (cytosol)
   Genes: hyn:F9K07_07025

10. Pregnenolone:NAD+ 3-oxidoreductase, EC 1.1.1.145, 5.3.3.1
   Pregnenolone + NAD <-> Progesterone + NADH + H+  (cytosol)
   Genes: hyn:F9K07_07025

11. Cortisol delta5-delat4-isomerase, EC 1.1.1.145, 5.3.3.1
   Cortisol + NADH + H+ <-> 11beta,17alpha,21-Trihydroxypregnenolone + NAD  (cytosol)
   Genes: hyn:F9K07_07025

12. 21-Hydroxypregnenolone:NAD+ 3-oxidoreductase, EC 1.1.1.145, 5.3.3.1
   21-Hydroxypregnenolone + NAD <-> DOC + NADH + H+  (cytosol)
   Genes: hyn:F9K07_07025

13. 17alpha-Hydroxypregnenolone:NAD+ 3-oxidoreductase, EC 1.1.1.145, 5.3.3.1
   17alpha-Hydroxypregnenolone + NAD <-> 17alpha-Hydroxyprogesterone + NADH + H+  (cytosol)
   Genes: hyn:F9K07_07025

Subsystem: Steroid hormone biosynthesis